1982626.4 (emmamglass/ProbioticsAndWomensHealth): Citrate cycle (TCA cycle)
Organism: Faecalibacillus intestinalis
5 reactions and 5 genes.
The model file names no subsystems; reactions are grouped by the subsystem or pathway that their identifiers have in BiGG, VMH, KEGG or MetaCyc, so a group may be only a fragment of its pathway.
The model names genes by KEGG entries, such as erm:EYR00_12550. These are probably homologs, not this organism's own genes.

1. Fumarate Hydratase (rxn33856_c), EC 4.2.1.2
   L-Malate <-> H2O + Fumarate  (cytosol)
   Genes: erm:EYR00_12550 or erm:EYR00_12555

2. Citrate Synthase (rxn34204_c), EC 2.3.3.1, 2.3.3.16, 2.3.3.3
   H2O + Acetyl-CoA + Oxaloacetate -> Citrate + CoA + H+  (cytosol)
   Genes: erm:EYR00_07990

3. Aconitate Hydratase (rxn33231_c), EC 4.2.1.3, 4.2.1.4
   Citrate <-> H2O + cis-Aconitate  (cytosol)
   Genes: erm:EYR00_01950

4. Aconitate Hydratase, Cytoplasmic, Putative / Citrate Hydro-Lyase/Aconitase, Putative (rxn34304_c), EC 4.2.1.3
   cis-Aconitate + H2O <-> Isocitrate  (cytosol)
   Genes: erm:EYR00_01950

5. Isocitrate dehydrogenase (NAD+) (rxn30141_c), EC 1.1.1.286, 1.1.1.41
   Isocitrate + NAD -> NADH + CO2 + 2-Oxoglutarate  (cytosol)
   Genes: erm:EYR00_01955